Atrazine degradation - Neptunomonas phycophila Scap09
KEGG pathway nphy00791
Organism: Neptunomonas phycophila Scap09 (Prokaryotes > Bacteria > other Gammaproteobacteria > Oceanospirillales)
Genes are placed on KEGG's reference pathway by orthology. The organism may not use every step.
Only part of this genome's gene assignments is listed here.
Class: Metabolism > Xenobiotics biodegradation and metabolism

Reactions:
Urea => CO2. Urea + H2O <=> CO2 + 2 Ammonia (R00131, EC 3.5.1.5). Catalysed by urease subunit alpha: ureC (FLM49_02595).
Urea => HCO3-. Urea + 2 H2O <=> HCO3- + 2 Ammonia (R13420, EC 3.5.1.5). Catalysed by urease subunit alpha: ureC.
